1986146.3 (emmamglass/ProbioticsAndWomensHealth): Starch and sucrose metabolism
Organism: Desulfobulbus oralis
4 reactions and 6 genes.
The model file names no subsystems; reactions are grouped by the subsystem or pathway that their identifiers have in BiGG, VMH, KEGG or MetaCyc, so a group may be only a fragment of its pathway.
The model names genes by KEGG entries, such as deo:CAY53_00775. These are probably homologs, not this organism's own genes.

1. Adenosine Diphosphate Glucose Pyrophosphorylase (rxn19776_c), EC 2.7.7.27
   ATP + Glucose-1-phosphate => ADPglucose + PPi  (cytosol)
   Genes: deo:CAY53_00775 or deo:CAY53_00770

2. UDP glucuronic epimerase (rxn38824_c), EC 5.1.3.6
   UDPglucuronate <=> UDPgalacturonate  (cytosol)
   Genes: deo:CAY53_10930

3. 1,4-alpha-D-Glucan:orthophosphate alpha-D-glucosyltransferase (rxn31426_c), EC 2.4.1.1
   Amylose + Glucose-1-phosphate <=> Starch + Phosphate  (cytosol)
   Genes: deo:CAY53_11405 or deo:CAY53_06245

4. Hexokinase (rxn38344_c), EC 2.7.1.1, 2.7.1.4
   FRUCTOSE + ATP <=> ADP + H+ + 6-O-phosphonato-beta-D-fructofuranose  (cytosol)
   Genes: deo:CAY53_09000

Genes: deo:CAY53_00775, deo:CAY53_00770, deo:CAY53_10930, deo:CAY53_11405, deo:CAY53_06245, deo:CAY53_09000